# Retinol metabolism - Rhipicephalus microplus (southern cattle tick)
KEGG pathway rmp00830
Organism: Rhipicephalus microplus (southern cattle tick) (Eukaryotes > Animals > other Arthropods > Chelicerates)
Projected from a reference pathway through KEGG orthologs, so not all of it need apply to this organism.
Class: Metabolism > Metabolism of cofactors and vitamins

Reactions
beta-Carotene => Retinal. beta-Carotene + Oxygen <=> 2 Retinal (R00032, EC 1.13.11.63). Catalysed by beta-carotene 15,15'-dioxygenase: 119161033, 119178121.
Retinal => Retinoate. Retinal + NAD+ + H2O <=> Retinoate + NADH + H+ (R02123, EC 1.2.1.36). Catalysed by retinal dehydrogenase: 119188190, 119163924.
Retinoate => all-trans-18-Hydroxyretinoic acid. Retinoate + [Reduced NADPH---hemoprotein reductase] + Oxygen <=> all-trans-18-Hydroxyretinoic acid + [Oxidized NADPH---hemoprotein reductase] + H2O (R08390, EC 1.14.14.1). Catalysed by cytochrome P450 family 2 subfamily A: 119162174; cytochrome P450 family 3 subfamily A: 119169954, 119171697, 119171707, 119171708, 119171843, 119172114, 119182255, 119183193, 119160033, 119160887, 119160987, 119172769, 119172772, 119185251, 119185481, 119161198, 119161207, 119161215, 119173990, 119174000, 119186999, 119187388, 119167314, 119179006, 119179162, 119179163, 119168643, 119179642; cytochrome P450 family 2 subfamily C8: 119168129.
Retinoate => all-trans-5,6-Epoxyretinoic acid. Retinoate + NADPH + H+ + Oxygen <=> all-trans-5,6-Epoxyretinoic acid + NADP+ + H2O (R08391, EC 1.14.14.1). Catalysed by cytochrome P450 family 2 subfamily A: 119162174; cytochrome P450 family 3 subfamily A: 119169954, 119171697, 119171707, 119171708, 119171843, 119172114, 119182255, 119183193, 119160033, 119160887, 119160987, 119172769, 119172772, 119185251, 119185481, 119161198, 119161207, 119161215, 119173990, 119174000, 119186999, 119187388, 119167314, 119179006, 119179162, 119179163, 119168643, 119179642.
Retinoate => all-trans-4-Hydroxyretinoic acid. Retinoate + [Reduced NADPH---hemoprotein reductase] + Oxygen <=> all-trans-4-Hydroxyretinoic acid + [Oxidized NADPH---hemoprotein reductase] + H2O (R08392, EC 1.14.14.1). Catalysed by cytochrome P450 family 2 subfamily A: 119162174; cytochrome P450 family 3 subfamily A: 119169954, 119171697, 119171707, 119171708, 119171843, 119172114, 119182255, 119183193, 119160033, 119160887, 119160987, 119172769, 119172772, 119185251, 119185481, 119161198, 119161207, 119161215, 119173990, 119174000, 119186999, 119187388, 119167314, 119179006, 119179162, 119179163, 119168643, 119179642; cytochrome P450 family 2 subfamily C8: 119168129.
11-cis-Retinol => 11-cis-Retinyl palmitate. Palmitoyl-CoA + 11-cis-Retinol <=> CoA + 11-cis-Retinyl palmitate (R08381, EC 2.3.1.76). Catalysed by diacylglycerol O-acyltransferase 1: 119176579, mdy (119177361).
9-cis-Retinal => 9-cis-Retinoic acid. 9-cis-Retinal + NAD+ + H2O <=> 9-cis-Retinoic acid + NADH + H+ (R08385, EC 1.2.1.36). Catalysed by retinal dehydrogenase: 119188190, 119163924.
9-cis-Retinol <=> 9-cis-Retinal. 9-cis-Retinol + NADP+ <=> 9-cis-Retinal + NADPH + H+ (R08383, EC 1.1.1.-). Catalysed by dehydrogenase/reductase SDR family member 4: Dhrs4 (119180208); retinol dehydrogenase 12: 119183134, 119183136, 119184872, 119184919, 119164113, 119164145, 119166989, 119167060.
Retinol <=> Retinal. Retinol + NAD+ <=> Retinal + NADH + H+ (R02124, EC 1.1.1.1, 1.1.1.105). Catalysed by S-(hydroxymethyl)glutathione dehydrogenase / alcohol dehydrogenase: Fdh (119161286), 119162091; retinol dehydrogenase 16: 119164303; 17beta-estradiol 17-dehydrogenase / all-trans-retinol dehydrogenase (NAD+) / 3alpha(17beta)-hydroxysteroid dehydrogenase (NAD+): 119179486; all-trans-retinol dehydrogenase (NAD+): 119170494, 119170559.
Retinol => Retinyl ester. Acyl-CoA + Retinol <=> CoA + Retinyl ester (R02366, EC 2.3.1.76). Catalysed by diacylglycerol O-acyltransferase 1: 119176579, mdy.
Retinol <=> Retinyl palmitate. Palmitoyl-CoA + Retinol <=> CoA + Retinyl palmitate (R02367, EC 2.3.1.76). Catalysed by diacylglycerol O-acyltransferase 1: 119176579, mdy.
Retinol <=> Retinal. Retinol + NADP+ <=> Retinal + NADPH + H+ (R08379, EC 1.1.1.300). Catalysed by dehydrogenase/reductase SDR family member 4: Dhrs4; retinol dehydrogenase 12: 119183134, 119183136, 119184872, 119184919, 119164113, 119164145, 119166989, 119167060.
